MapMan bin: Lipid metabolism > fatty acid biosynthesis > acetyl-CoA carboxylation > polymeric acetyl-CoA carboxylase complex > BC-BCCP-BADC subcomplex > regulatory subunit (BADC)
Species: Avicennia marina
Database: MapMan bin assignment (PLAZA 5.0)
Identifier: 5.1.3.2.3.3
Parent bin: Lipid metabolism > fatty acid biosynthesis > acetyl-CoA carboxylation > polymeric acetyl-CoA carboxylase complex > BC-BCCP-BADC subcomplex

Genes assigned to this bin (4):
- MSTRG.11116
- MSTRG.22726
- MSTRG.4717
- MSTRG.8358
